Ornithine biosynthesis

Organism: Zea mays ver5
Source: Plant Reactome R-ZMY-1119539; GO: L-ornithine biosynthetic process (GO:0006592)

Inferred computationally, by protein orthology, from the curated rice pathway; names of forms and residue numbers follow that pathway's proteins.

Part of: Amino acid biosynthesis

Steps in order:

Step 1: L-Glu converts to NAcGlu
Inputs: L-Glu + Ac-CoA
Outputs: NAcGlu + CoA-SH
Location: plastid stroma
Catalyst: Zm00001eb404710, L-glutamate N-acetyltransferase activity, acting on acetyl-CoA as donor (EC 2.3.1.1)
Where:
  L-Glu = L-glutamate(1-)
  Ac-CoA = acetyl-CoA(4-)
  NAcGlu = N-acetyl-L-glutamic acid
  CoA-SH = coenzyme A(4-)
Leads to: step 2

Step 2: Conversion of NAcGlu to N-acetylglutamyl phosphate
Inputs: NAcGlu + ATP
Outputs: N-acetylglutamyl-phosphate + ADP
Location: plastid stroma
Catalyst: Acetylglutamate kinase, acetylglutamate kinase activity (EC 2.7.2.8)
Where:
  N-acetylglutamyl-phosphate = N-acetyl-L-gamma-glutamyl phosphate
  Acetylglutamate kinase = any of Zm00001eb186530, Zm00001eb074610
Leads to: step 3

Step 3: Conversion of N-acetylglutamyl phosphate to N-acetyl-L-glutamate-5-semialdehyde
Inputs: N-acetylglutamyl-phosphate + NADPH
Outputs: N-acetyl-L-glutamate 5-semialdehyde + NADP+ + Pi
Location: plastid stroma
Catalyst: Zm00001eb051410, N-acetyl-gamma-glutamyl-phosphate reductase (NADP+) activity (EC 1.2.1.38)
Where:
  N-acetyl-L-glutamate 5-semialdehyde = 2-acetamido-5-oxopentanoic acid
Leads to: step 4

Step 4: Conversion of L-Glu to N-acetyl-L-ornithine
Inputs: L-Glu + N-acetyl-L-glutamate 5-semialdehyde
Outputs: N-acetyl-L-ornithine + 2OG
Location: plastid stroma
Catalyst: Zm00001eb264960, aspartate-semialdehyde dehydrogenase (NADP+) activity (EC 1.2.1.11)
Where:
  N-acetyl-L-ornithine = N(2)-acetyl-L-ornithine
  2OG = 2-oxoglutarate(2-)
Leads to: step 5
Leads on, in another pathway, to: Synthesis of L-Ornithine catalyzed by acetyltransferase (in Arginine biosynthesis)

Step 5: Synthesis of L-Ornithine catalyzed by deacetylase
Inputs: N-acetyl-L-ornithine + H2O
Outputs: L-Orn + CH3COO-
Location: plastid stroma
Catalyst: Zm00001eb251190, acetylornithine deacetylase activity (EC 3.5.1.16)
Where:
  L-Orn = L-ornithinium(1+)
  CH3COO- = acetic acid
Leads on, in another pathway, to: ornithine carbamoyltransferase (in Proline biosynthesis V (from arginine)); Conversion of L-Ornithine to L-citrulline (in Arginine biosynthesis); ornithine carbamoyltransferase (L-ornithine to L-citrulline) (in Citrulline biosynthesis)

Members (6): Zm00001eb051410, Zm00001eb074610, Zm00001eb186530, Zm00001eb251190, Zm00001eb264960, Zm00001eb404710